# Biosynthesis of various plant secondary metabolites - Chromobacterium haemolyticum
KEGG pathway chae00999
Organism: Chromobacterium haemolyticum (Prokaryotes > Bacteria > Betaproteobacteria > Chromobacterium)
The steps and any description are KEGG's general ones. This genome's genes are matched to them by orthology.
Class: Metabolism > Biosynthesis of other secondary metabolites

## Reactions
* L-Methionine => S-Adenosyl-L-methionine. Orthophosphate + Diphosphate + S-Adenosyl-L-methionine <=> ATP + L-Methionine + H2O (R00177, EC 2.5.1.6). Catalysed by S-adenosylmethionine synthetase: metK (CH06BL_36390).
* 3-Dehydroshikimate => 3,5-Dehydroshikimate. 3-Dehydroshikimate + NADP+ <=> 3,5-Dehydroshikimate + NADPH + H+ (R12885, EC 1.1.1.25). Catalysed by shikimate dehydrogenase: aroE (CH06BL_33980).
